One subsystem of Flavobacterium_frigidarium_S25_bc21__testmultiplegenomes.RAST.fbamodel (TheMEMOLab/SalmonMicrobialGenomeAtlas_SMGA), a genome-scale metabolic model of Flavobacterium frigidarium: 19 reactions and 21 genes.
The model file names no subsystems; reactions are grouped by the subsystem or pathway that their identifiers have in BiGG, VMH, KEGG or MetaCyc, so a group may be only a fragment of its pathway.

1. carbamoyl-phosphate:N2-succinyl-L-ornithine carbamoyltransferase, EC 2.1.3.11
   H+ + Carbamoylphosphate + N2-Succinyl-L-ornithine => Phosphate + N-Succinyl-L-citrulline  (cytosol_0)
   Genes: Flavobacterium_frigidarium_S25_bc21__testmultiplegenomes.RAST.CDS.3192

2. 4-Guanidinobutanamide amidohydrolase, EC 3.5.1.4
   H2O + 4-Guanidinobutanamide => NH3 + 4-Guanidinobutanoate  (cytosol_0)
   Genes: Flavobacterium_frigidarium_S25_bc21__testmultiplegenomes.RAST.CDS.360

3. L arginine carboxy lyase agmatine forming, EC 4.1.1.19
   L-Arginine + H+ => CO2 + Agmatine  (cytosol_0)
   Genes: Flavobacterium_frigidarium_S25_bc21__testmultiplegenomes.RAST.CDS.3307

4. Agmatine iminohydrolase, EC 3.5.3.12
   H2O + Agmatine => NH3 + N-Carbamoylputrescine  (cytosol_0)
   Genes: Flavobacterium_frigidarium_S25_bc21__testmultiplegenomes.RAST.CDS.361

5. N-Carbamoylputrescine amidohydrolase, EC 3.5.1.53
   H2O + 2 H+ + N-Carbamoylputrescine => CO2 + NH3 + Putrescine  (cytosol_0)
   Genes: Flavobacterium_frigidarium_S25_bc21__testmultiplegenomes.RAST.CDS.360

6. L-Arginine amidinohydrolase, EC 3.5.3.1
   H2O + L-Arginine => Ornithine + Urea  (cytosol_0)
   Genes: Flavobacterium_frigidarium_S25_bc21__testmultiplegenomes.RAST.CDS.676

7. N2-Acetyl-L-ornithine amidohydrolase, EC 3.5.1.14, 3.5.1.16
   H2O + N-Acetylornithine <=> Acetate + Ornithine  (cytosol_0)
   Genes: Flavobacterium_frigidarium_S25_bc21__testmultiplegenomes.RAST.CDS.1360

8. N-acetyl-L-citrulline amidohydrolase, EC 3.5.1.16
   H2O + N-Acetyl-L-citrulline <=> Acetate + Citrulline  (cytosol_0)
   Genes: Flavobacterium_frigidarium_S25_bc21__testmultiplegenomes.RAST.CDS.1360

9. L-Ornithine:2-oxo-acid aminotransferase, EC 2.6.1.13
   2-Oxoglutarate + Ornithine <=> L-Glutamate + L-Glutamate5-semialdehyde  (cytosol_0)
   Genes: Flavobacterium_frigidarium_S25_bc21__testmultiplegenomes.RAST.CDS.677

10. ATP:L-glutamate 5-phosphotransferase, EC 2.7.2.11
   ATP + L-Glutamate => ADP + L-Glutamyl 5-phosphate  (cytosol_0)
   Genes: Flavobacterium_frigidarium_S25_bc21__testmultiplegenomes.RAST.CDS.3193

11. L glutamate 5 semialdehyde NADP plus 5 oxidoreductase phosphorylating, EC 1.2.1.41
   NADPH + H+ + L-Glutamyl 5-phosphate => NADP + Phosphate + L-Glutamate5-semialdehyde  (cytosol_0)
   Genes: Flavobacterium_frigidarium_S25_bc21__testmultiplegenomes.RAST.CDS.3194

12. L-glutamate 5-semialdehyde dehydratase (spontaneous)
   L-Glutamate5-semialdehyde => H2O + H+ + 1-Pyrroline-5-carboxylate  (cytosol_0)
   Genes: unknown gene

13. L-Proline:NADP+ 5-oxidoreductase, EC 1.5.1.2
   NADP + L-Proline <=> NADPH + 2 H+ + 1-Pyrroline-5-carboxylate  (cytosol_0)
   Genes: Flavobacterium_frigidarium_S25_bc21__testmultiplegenomes.RAST.CDS.1555

14. L-Proline:NAD+ 5-oxidoreductase, EC 1.5.1.2
   NAD + L-Proline <=> NADH + 2 H+ + 1-Pyrroline-5-carboxylate  (cytosol_0)
   Genes: Flavobacterium_frigidarium_S25_bc21__testmultiplegenomes.RAST.CDS.1555

15. L-Glutamate 5-semialdehyde:NAD+ oxidoreductase, EC 1.2.1.88, 1.5.1.12
   H2O + NAD + L-Glutamate5-semialdehyde => NADH + L-Glutamate + 2 H+  (cytosol_0)
   Genes: Flavobacterium_frigidarium_S25_bc21__testmultiplegenomes.RAST.CDS.2242

16. Acetyl-CoA:L-glutamate N-acetyltransferase, EC 2.3.1.1
   Acetyl-CoA + L-Glutamate => CoA + H+ + N-Acetyl-L-glutamate  (cytosol_0)
   Genes: Flavobacterium_frigidarium_S25_bc21__testmultiplegenomes.RAST.CDS.793 or Flavobacterium_frigidarium_S25_bc21__testmultiplegenomes.RAST.CDS.382 or Flavobacterium_frigidarium_S25_bc21__testmultiplegenomes.RAST.CDS.26 or Flavobacterium_frigidarium_S25_bc21__testmultiplegenomes.RAST.CDS.3292 or Flavobacterium_frigidarium_S25_bc21__testmultiplegenomes.RAST.CDS.2795 or Flavobacterium_frigidarium_S25_bc21__testmultiplegenomes.RAST.CDS.521 or Flavobacterium_frigidarium_S25_bc21__testmultiplegenomes.RAST.CDS.364

17. 4-Aminobutyraldehyde:NAD+ oxidoreductase, EC 1.2.1.3
   H2O + NADP + 4-Aminobutanal => NADPH + 2 H+ + GABA  (cytosol_0)
   Genes: Flavobacterium_frigidarium_S25_bc21__testmultiplegenomes.RAST.CDS.541 or Flavobacterium_frigidarium_S25_bc21__testmultiplegenomes.RAST.CDS.1959

18. 4-aminobutanal:NAD+ 1-oxidoreductase, EC 1.2.1.-, 1.2.1.19, 1.2.1.3
   H2O + NAD + 4-Aminobutanal => NADH + 2 H+ + GABA  (cytosol_0)
   Genes: Flavobacterium_frigidarium_S25_bc21__testmultiplegenomes.RAST.CDS.1959 or Flavobacterium_frigidarium_S25_bc21__testmultiplegenomes.RAST.CDS.541

19. N acetyl L glutamate 5 semialdehyde NADP plus 5 oxidoreductase phosphrylating, EC 1.2.1.38
   NADPH + H+ + n-acetylglutamyl-phosphate => NADP + Phosphate + 2-Acetamido-5-oxopentanoate  (cytosol_0)
   Genes: Flavobacterium_frigidarium_S25_bc21__testmultiplegenomes.RAST.CDS.3196

Subsystem: Arginine and proline metabolism